MapMan bin: Photosynthesis > photophosphorylation > photosystem II > PS-II complex > oxygen-evolving center (OEC) extrinsic components > component OEC33/PsbO
Species: Zostera marina
Database: MapMan bin assignment (PLAZA 5.0)
Identifier: 1.1.1.2.2.1
Parent bin: Photosynthesis > photophosphorylation > photosystem II > PS-II complex > oxygen-evolving center (OEC) extrinsic components

Genes assigned to this bin (1):
- Zosma05g32910
